Organism: Homo sapiens

Components:
ARHGEF37 (Rho guanine nucleotide exchange factor 37, UniProt A1IGU5)
FCHSD2 (F-BAR and double SH3 domains protein 2, UniProt O94868)
DNMBP (Dynamin-binding protein, UniProt Q6XZF7)
BIN3 (Bridging integrator 3, UniProt Q9NQY0)

hu.MAP: huMAP3_13078.1
Evidence: machine learning method evidence used in automatic assertion (ECO:0008004)

Complex: Predicted complex ARHGEF37-BIN3-DNMBP-FCHSD2
Complex Portal accession: CPX-23161